ecModel_batch_improved (Yeast-Species-GEMs, ec_Schizosaccharomyces_pombe_GEM): Arginine and proline metabolism
Organism: Schizosaccharomyces pombe
36 reactions and 13 genes.

1. adenosylmethionine decarboxylase (No1)
   H+ + S-adenosyl-L-methionine + 0.0001634 prot_Q9P7E3 -> carbon dioxide + S-adenosylmethioninamine  (cytoplasm)
   Genes: DCAM_SCHPO

2. spermidine synthase (No1)
   putrescine + S-adenosylmethioninamine + 0.0001462 prot_Q09741 -> 5'-S-methyl-5'-thioadenosine + H+ + spermidine  (cytoplasm)
   Genes: SPEE_SCHPO

3. aldehyde dehydrogenase (acetylaldehyde, NAD) (No1)
   acetaldehyde [mitochondrion] + H2O [mitochondrion] + NAD [mitochondrion] + 7.7375e-06 prot_O14293 [cytoplasm] -> acetate [mitochondrion] + 2 H+ [mitochondrion] + NADH [mitochondrion]
   Genes: YF19_SCHPO

4. aldehyde dehydrogenase (acetylaldehyde, NADP) (No1)
   acetaldehyde [mitochondrion] + H2O [mitochondrion] + NADP(+) [mitochondrion] + 7.7375e-06 prot_O14293 [cytoplasm] -> acetate [mitochondrion] + 2 H+ [mitochondrion] + NADPH [mitochondrion]
   Genes: YF19_SCHPO

5. aldehyde dehydrogenase (indole-3-acetaldehyde, NAD) (No1)
   H2O [mitochondrion] + indol-3-ylacetaldehyde [mitochondrion] + NAD [mitochondrion] + 2.2731e-06 prot_O14293 [cytoplasm] -> 2 H+ [mitochondrion] + indole-3-acetate [mitochondrion] + NADH [mitochondrion]
   Genes: YF19_SCHPO

6. aldehyde dehydrogenase (indole-3-acetaldehyde, NADP) (No1)
   H2O [mitochondrion] + indol-3-ylacetaldehyde [mitochondrion] + NADP(+) [mitochondrion] + 2.2731e-06 prot_O14293 [cytoplasm] -> 2 H+ [mitochondrion] + indole-3-acetate [mitochondrion] + NADPH [mitochondrion]
   Genes: YF19_SCHPO

7. Aminobutyraldehyde dehydrogenase (No1)
   4-aminobutanal [mitochondrion] + H2O [mitochondrion] + NAD [mitochondrion] + 2.2731e-06 prot_O14293 [cytoplasm] -> gamma-aminobutyrate [mitochondrion] + 2 H+ [mitochondrion] + NADH [mitochondrion]
   Genes: YF19_SCHPO

8. arginase (No1)
   H2O + L-arginine + 5.1728e-07 prot_Q10066 -> ornithine + urea  (cytoplasm)
   Genes: ARGI2_SCHPO

9. ornithine decarboxylase (No1)
   H+ + ornithine + 6.6138e-05 prot_Q9UQW9 -> carbon dioxide + putrescine  (cytoplasm)
   Genes: DCOR_SCHPO

10. ornithine transaminase (No1)
   2-oxoglutarate + ornithine + 6.4599e-05 prot_Q9P7L5 -> L-glutamate + L-glutamic 5-semialdehyde  (cytoplasm)
   Genes: OAT_SCHPO

11. glutamate 5-kinase (No1)
   ATP + L-glutamate + 2.4123e-05 prot_O13810 -> ADP + L-gamma-glutamyl phosphate  (cytoplasm)
   Genes: PROB_SCHPO

12. glutamate-5-semialdehyde dehydrogenase (No1)
   H+ + L-gamma-glutamyl phosphate + NADPH + 6.4599e-07 prot_Q9UT44 -> L-glutamic 5-semialdehyde + NADP(+) + phosphate  (cytoplasm)
   Genes: PROA_SCHPO

13. aldehyde dehydrogenase (acetaldehyde, NADP) (No1)
   acetaldehyde + H2O + NADP(+) + 7.7375e-06 prot_O14293 -> acetate + 2 H+ + NADPH  (cytoplasm)
   Genes: YF19_SCHPO

14. aldehyde dehydrogenase (indole-3-acetaldehyde, NADP) (No1)
   H2O + indol-3-ylacetaldehyde + NADP(+) + 2.2731e-06 prot_O14293 -> 2 H+ + indole-3-acetate + NADPH  (cytoplasm)
   Genes: YF19_SCHPO

15. aspartate transaminase (reversible) (arm)
   L-glutamate + oxaloacetate -> pmet_r_0216_REV  (cytoplasm)
   Genes: AATC_SCHPO or AATM_SCHPO

16. aspartate transaminase (reversible) (No1)
   4.8393e-07 prot_O42652 + pmet_r_0216_REV -> 2-oxoglutarate + L-aspartate  (cytoplasm)
   Genes: AATC_SCHPO

17. aspartate transaminase (arm)
   2-oxoglutarate + L-aspartate -> pmet_r_0216  (cytoplasm)
   Genes: AATC_SCHPO or AATM_SCHPO

18. aspartate transaminase (No1)
   pmet_r_0216 + 8.6266e-07 prot_O42652 -> L-glutamate + oxaloacetate  (cytoplasm)
   Genes: AATC_SCHPO

19. aspartate transaminase (No2)
   pmet_r_0216 + 8.6266e-07 prot_O94320 -> L-glutamate + oxaloacetate  (cytoplasm)
   Genes: AATM_SCHPO

20. L-erythro-4-hydroxyglutamate:2-oxoglutarate aminotransferase (No1)
   2-oxoglutarate + erythro-4-hydroxy-L-glutamic acid + 8.6266e-07 prot_O42652 -> 4-hydroxy-2-oxoglutarate + L-glutamate  (cytoplasm)
   Genes: AATC_SCHPO

21. aspartate transaminase (reversible) (No2)
   4.8393e-07 prot_O94320 + pmet_r_0216_REV -> 2-oxoglutarate + L-aspartate  (cytoplasm)
   Genes: AATM_SCHPO

22. L-hydroxyproline reductase (NADP) (No1)
   1-pyrroline-3-hydroxy-5-carboxylic acid + 2 H+ + NADPH + 4.0026e-07 prot_Q9P7Y7 -> L-proline + NADP(+)  (cytoplasm)
   Genes: P5CR_SCHPO

23. proline oxidase (NAD) (No1)
   FAD [mitochondrion] + L-proline [mitochondrion] + 0.00015319 prot_O74524 [cytoplasm] -> 1-pyrroline-5-carboxylate [mitochondrion] + FADH2 [mitochondrion]
   Genes: PROD_SCHPO

24. 1-pyrroline-5-carboxylate dehydrogenase (No1)
   1-pyrroline-5-carboxylate [mitochondrion] + 2 H2O [mitochondrion] + NAD [mitochondrion] + 0.00018519 prot_O74766 [cytoplasm] -> H+ [mitochondrion] + L-glutamate [mitochondrion] + NADH [mitochondrion]
   Genes: PUT2_SCHPO

25. aspartate transaminase (No1)
   L-glutamate [mitochondrion] + oxaloacetate [mitochondrion] + 4.8393e-07 prot_O94320 [cytoplasm] -> 2-oxoglutarate [mitochondrion] + L-aspartate [mitochondrion]
   Genes: AATM_SCHPO

26. L-erythro-4-hydroxyglutamate:2-oxoglutarate aminotransferase (No1)
   2-oxoglutarate [mitochondrion] + erythro-4-hydroxy-L-glutamic acid [mitochondrion] + 8.6266e-07 prot_O94320 [cytoplasm] -> 4-hydroxy-2-oxoglutarate [mitochondrion] + L-glutamate [mitochondrion]
   Genes: AATM_SCHPO

27. 1-pyrroline-5-carboxylate dehydrogenase (reversible) (No1)
   H+ [mitochondrion] + L-glutamate [mitochondrion] + NADH [mitochondrion] + 2.3148e-05 prot_O74766 [cytoplasm] -> 1-pyrroline-5-carboxylate [mitochondrion] + 2 H2O [mitochondrion] + NAD [mitochondrion]
   Genes: PUT2_SCHPO

28. pyrroline-5-carboxylate reductase (No1)
   1-pyrroline-5-carboxylate + 2 H+ + NADPH + 4.0026e-07 prot_Q9P7Y7 -> L-proline + NADP(+)  (cytoplasm)
   Genes: P5CR_SCHPO

29. aspartate transaminase (No1)
   2-oxoglutarate [peroxisome] + L-aspartate [peroxisome] + 8.6266e-07 prot_O42652 [cytoplasm] -> L-glutamate [peroxisome] + oxaloacetate [peroxisome]
   Genes: AATC_SCHPO

30. tyrosine transaminase (No1)
   3-(4-hydroxyphenyl)pyruvate [peroxisome] + L-glutamate [peroxisome] + 1.9841e-05 prot_O42652 [cytoplasm] -> 2-oxoglutarate [peroxisome] + L-tyrosine [peroxisome]
   Genes: AATC_SCHPO

31. L-erythro-4-hydroxyglutamate:2-oxoglutarate aminotransferase (No1)
   2-oxoglutarate [peroxisome] + erythro-4-hydroxy-L-glutamic acid [peroxisome] + 8.6266e-07 prot_O42652 [cytoplasm] -> 4-hydroxy-2-oxoglutarate [peroxisome] + L-glutamate [peroxisome]
   Genes: AATC_SCHPO

32. aspartate transaminase (reversible) (No1)
   L-glutamate [peroxisome] + oxaloacetate [peroxisome] + 4.8393e-07 prot_O42652 [cytoplasm] -> 2-oxoglutarate [peroxisome] + L-aspartate [peroxisome]
   Genes: AATC_SCHPO

33. L-1-pyrroline-3-hydroxy-5-carboxylate dehydrogenase (No1)
   1-pyrroline-3-hydroxy-5-carboxylic acid [mitochondrion] + 2 H2O [mitochondrion] + NAD [mitochondrion] + 2.3148e-05 prot_O74766 [cytoplasm] -> erythro-4-hydroxy-L-glutamic acid [mitochondrion] + H+ [mitochondrion] + NADH [mitochondrion]
   Genes: PUT2_SCHPO

34. L-1-pyrroline-3-hydroxy-5-carboxylate dehydrogenase (reversible) (No1)
   erythro-4-hydroxy-L-glutamic acid [mitochondrion] + H+ [mitochondrion] + NADH [mitochondrion] + 2.3148e-05 prot_O74766 [cytoplasm] -> 1-pyrroline-3-hydroxy-5-carboxylic acid [mitochondrion] + 2 H2O [mitochondrion] + NAD [mitochondrion]
   Genes: PUT2_SCHPO

35. L-4-hydroxyglutamate semialdehyde dehydrogenase (reversible) (No1)
   erythro-4-hydroxy-L-glutamic acid [mitochondrion] + 2 H+ [mitochondrion] + NADH [mitochondrion] + 2.3148e-05 prot_O74766 [cytoplasm] -> H2O [mitochondrion] + L-4-hydroxyglutamic semialdehyde [mitochondrion] + NAD [mitochondrion]
   Genes: PUT2_SCHPO

36. L-4-hydroxyglutamate semialdehyde dehydrogenase (No1)
   H2O [mitochondrion] + L-4-hydroxyglutamic semialdehyde [mitochondrion] + NAD [mitochondrion] + 2.3148e-05 prot_O74766 [cytoplasm] -> erythro-4-hydroxy-L-glutamic acid [mitochondrion] + 2 H+ [mitochondrion] + NADH [mitochondrion]
   Genes: PUT2_SCHPO

Genes: PUT2_SCHPO, DCAM_SCHPO, YF19_SCHPO, ARGI2_SCHPO, AATC_SCHPO, AATM_SCHPO, PROB_SCHPO, PROA_SCHPO, P5CR_SCHPO, DCOR_SCHPO, OAT_SCHPO, PROD_SCHPO, SPEE_SCHPO